Organism: Halobacillus halophilus DSM 2266. Proteins placed by automatic annotation (unreviewed entries).

Member: preQ1 synthase (EC 1.7.1.13). Genes: queF (HBHAL_1027, I0JGZ5)
  7-aminomethyl-7-carbaguanine + 2 NADP(+) = 7-cyano-7-carbaguanine + 2 NADPH + 3 H(+) [RHEA:13409]
Member: tRNA-guanosine(34) preQ1 transglycosylase (EC 2.4.2.29). Genes: tgt (HBHAL_3641, I0JPB6)
  7-aminomethyl-7-carbaguanine + guanosine(34) in tRNA = 7-aminomethyl-7-carbaguanosine(34) in tRNA + guanine [RHEA:24104]
Member: S-adenosylmethionine:tRNA ribosyltransferase-isomerase (EC 2.4.99.17). Genes: queA (HBHAL_3642, I0JPB7)
  7-aminomethyl-7-carbaguanosine(34) in tRNA + S-adenosyl-L-methionine = epoxyqueuosine(34) in tRNA + adenine + L-methionine + 2 H(+) [RHEA:32155]
Member: epoxyqueuosine reductase (EC 1.17.99.6). Genes: queG (HBHAL_2083, I0JJX2)
  epoxyqueuosine(34) in tRNA + AH2 = queuosine(34) in tRNA + A + H2O [RHEA:32159]

Pathway: tRNA-queuosine biosynthesis (trna modification) in Halobacillus halophilus DSM 2266.
